7,8-dihydroneopterin triphosphate biosynthesis in Candidatus Deianiraea vastatrix

Class: Cofactor biosynthesis. Proteins placed by automatic annotation (unreviewed entries).

Sub-pathway: 7,8-dihydroneopterin triphosphate from GTP
Step 1 of 1: GTP cyclohydrolase I (EC 3.5.4.16). Genes: folE (Deia_00044, A0A5B8XBZ1)
  GTP + H2O = 7,8-dihydroneopterin 3'-triphosphate + formate + H(+) [RHEA:17473]
